Organism: Oryza sativa ssp. indica
Source: MapMan bin assignment (PLAZA 5.0)

P1 family (9):
OsR498G0713834000.01, OsR498G0613253600.01, OsR498G0203061200.01, OsR498G0613128600.01, OsR498G0409055700.01, OsR498G0305321800.01, OsR498G0203152500.01, OsR498G0613217600.01, OsR498G0816344300.01

P2 family (13):
OsR498G0102667700.01 OsR498G0203078000.01 OsR498G0305418900.01 OsR498G0305699400.01 OsR498G0306563100.01 OsR498G0306989600.01 OsR498G0409237000.01 OsR498G0509621700.01 OsR498G0511099700.01 OsR498G1018732200.01 OsR498G1119394100.01 OsR498G1220901700.01 OsR498G1221990700.01

P3 family (10):
OsR498G1120160600.01, OsR498G0815517200.01, OsR498G0713669500.01, OsR498G0409413100.01, OsR498G0305068300.01, OsR498G0611725400.01, OsR498G0204938900.01, OsR498G0510483600.01, OsR498G1222181700.01, OsR498G0306830100.01

P4 family (17):
OsR498G0100658600.01, OsR498G0203065800.01, OsR498G0305134800.01, OsR498G0305859800.01, OsR498G0305860200.01, OsR498G0305893500.01, OsR498G0307168700.01, OsR498G0408239000.01, OsR498G0509556900.01, OsR498G0510541400.01, OsR498G0511229400.01, OsR498G0612358500.01, OsR498G0612791100.01, OsR498G0613124300.01, OsR498G0815961500.01, OsR498G1018708400.01, OsR498G1120055700.01

P5 family (1):
OsR498G0510802000.01

MapMan bin: Solute transport > primary active transport > P-type ATPase superfamily
Identifier: 24.1.2
Parent bin: Solute transport > primary active transport
Child terms with annotated genes: Solute transport > primary active transport > P-type ATPase superfamily > P1 family (9); Solute transport > primary active transport > P-type ATPase superfamily > P2 family (13); Solute transport > primary active transport > P-type ATPase superfamily > P3 family (10); Solute transport > primary active transport > P-type ATPase superfamily > P4 family (17); Solute transport > primary active transport > P-type ATPase superfamily > P5 family (1)
